Organism: Burkholderia cepacia ATCC 25416, genome GCF_003546465.1 (Betaproteobacteria); 4 of 4 orthologous groups of one pathway present.

- SerA, Phosphoglycerate dehydrogenase (COG0111; EC 1.1.1.95): DM41_RS00585 (WP_027791947.1, 308 aa), DM41_RS06240 (WP_027788971.1, 313 aa), DM41_RS07200 (WP_027788844.1, 337 aa), DM41_RS20815 (WP_027792828.1, 308 aa), DM41_RS30305 (WP_027790436.1, 315 aa)
- SerC, Phosphoserine aminotransferase (COG1932; EC 2.6.1.52): DM41_RS12840 (WP_027788065.1, 360 aa)
- SerB, Phosphoserine phosphatase (COG0560; EC 3.1.3.3): DM41_RS02035 (WP_027786913.1, 206 aa), DM41_RS11250 (WP_027788307.1, 225 aa), DM41_RS17910 (WP_027787272.1, 281 aa), DM41_RS25430 (WP_027789621.1, 425 aa), DM41_RS26950 (WP_027789872.1, 226 aa), DM41_RS38360 (WP_027791804.1, 479 aa)
- GlyA, Glycine/serine hydroxymethyltransferase (COG0112; EC 2.1.2.1): DM41_RS11530 (WP_027788263.1, 415 aa), DM41_RS26115 (WP_027789732.1, 424 aa)

Pathway or system: Serine biosynthesis.
